Sulfur metabolism - Bucephala clangula (common goldeneye)
KEGG pathway bcla00920
Organism: Bucephala clangula (common goldeneye) (Eukaryotes > Animals > Birds > Anseriformes)
The steps and any description are KEGG's general ones. This genome's genes are matched to them by orthology.
Only part of this genome's gene assignments is listed here.
Class: Metabolism > Energy metabolism

Sulfur is an essential element for life and the metabolism of organic sulfur compounds plays an important role in the global sulfur cycle. Sulfur occurs in various oxidation states ranging from +6 in sulfate to -2 in sulfide (H2S). Sulfate reduction can occur in both an energy consuming assimilatory pathway and an energy producing dissimilatory pathway. The assimilatory pathway, which is found in a wide range of organisms, produces reduced sulfur compounds for the biosynthesis of S-containing amino acids and does not lead to direct excretion of sulfide. In the dissimilatory pathway, which is restricted to obligatory anaerobic bacterial and archaeal lineages, sulfate (or sulfur) is the terminal electron acceptor of the respiratory chain producing large quantities of inorganic sulfide. Both pathways start from the activation of sulfate by reaction with ATP to form adenylyl sulfate (APS). In the assimilatory pathway APS is converted to 3'-phosphoadenylyl sulfate (PAPS) and then reduced to sulfite, and sulfite is further reduced to sulfide by the assimilatory sulfite reductase. In the dissimilatory pathway APS is directly reduced to sulfite, and sulfite is further reduced to sulfide by the dissimilatory sulfite reductase. The capacity for oxidation of sulfur is quite widespread among bacteria and archaea, comprising phototrophs and chemolithoautotrophs. The SOX (sulfur-oxidation) system is a well-known sulfur oxidation pathway and is found in both photosynthetic and non-photosynthetic sulfur-oxidizing bacteria. Green sulfur bacteria and purple sulfur bacteria carry out anoxygenic photosynthesis with reduced sulfur compounds such as sulfide and elemental sulfur, as well as thiosulfate (in some species with the SOX system), as the electron donor for photoautotrophic growth. In some chemolithoautotrophic sulfur oxidizers (such as Thiobacillus denitrificans), it has been suggested that dissimilatory sulfur reduction enzymes operate in the reverse direction, forming a sulfur oxidation pathway from sulfite to APS and then to sulfate.

Reactions:
- 3'-Phosphoadenylyl sulfate => Adenylyl sulfate. 3'-Phosphoadenylyl sulfate + H2O <=> Adenylyl sulfate + Orthophosphate (R00508, EC 3.1.3.7). Catalysed by 3'(2'), 5'-bisphosphate nucleotidase: BPNT1 (308440520); Golgi-resident PAP phosphatase: BPNT2 (308440782).
